Galactose metabolism in Ruminococcus gauvreauii DSM 19829
Subsystem of AGORA2 Ruminococcus gauvreauii DSM 19829, a genome-scale metabolic model of Ruminococcus gauvreauii DSM 19829, version 2.01. It holds 6 reactions and 9 genes.

1. Galactokinase (GALK), EC 2.7.1.6
   ATP + D-Galactose => ADP + D-galactopyranose 1-phosphate + H+  (cytosol)
   Genes: g.207264.CDS.3175

2. Galactose-1-Phosphate Uridylyltransferase (GALT), EC 2.7.7.10, 2.7.7.64
   D-galactopyranose 1-phosphate + H+ + UTP <=> Diphosphate + UDP-D-galactose(2-)  (cytosol)
   Genes: g.207264.CDS.3827

3. UDPglucose 4-Epimerase (UDPG4E), EC 5.1.3.2
   UDPglucose <=> UDP-D-galactose(2-)  (cytosol)
   Genes: g.207264.CDS.2898 or g.207264.CDS.3307 or g.207264.CDS.576 or g.207264.CDS.3329

4. UDPglucose-Hexose-1-Phosphate Uridylyltransferase (UGLT), EC 2.7.7.12
   D-galactopyranose 1-phosphate + UDPglucose <=> D-Glucose 1-phosphate + UDP-D-galactose(2-)  (cytosol)

5. UTP-glucose-1-phosphate uridylyltransferase (irreversible) (GALUi), EC 2.7.7.64, 2.7.7.9
   D-Glucose 1-phosphate + H+ + UTP => Diphosphate + UDPglucose  (cytosol)

6. Galactitol-1-phosphate dehydrogenase (GLTPD), EC 1.1.1.251
   Galactitol 1-phosphate + NAD+ <=> H+ + NADH + D-Tagatose 6-phosphate  (cytosol)
   Genes: (g.207264.CDS.2702 or g.207264.CDS.3820 or g.207264.CDS.2074) or (g.207264.CDS.2074 or g.207264.CDS.2702 or g.207264.CDS.3820)

Genes: g.207264.CDS.3175, g.207264.CDS.3827, g.207264.CDS.2702, g.207264.CDS.3820, g.207264.CDS.2074, g.207264.CDS.2898, g.207264.CDS.3307, g.207264.CDS.576, g.207264.CDS.3329